Organism: Methanofollis fontis. Proteins placed by automatic annotation (unreviewed entries).

Member: 2-phospho-L-lactate guanylyltransferase (EC 2.7.7.68). Genes: cofC (CUJ86_10380, A0A483CL66)
  (2S)-2-phospholactate + GTP + H(+) = (2S)-lactyl-2-diphospho-5'-guanosine + diphosphate [RHEA:63424]
Member: 2-phospho-L-lactate transferase (EC 2.7.8.28). Genes: cofD (CUJ86_03075, A0A483CWT7)
  (2S)-lactyl-2-diphospho-5'-guanosine + 7,8-didemethyl-8-hydroxy-5-deazariboflavin = oxidized coenzyme F420-0 + GMP + H(+) [RHEA:63444]
Other members. Genes: CUJ86_08120 (A0A483CS63)

Pathway: coenzyme F420 biosynthesis (cofactor biosynthesis) in Methanofollis fontis.
